Protein homeostasis > ubiquitin-proteasome system > 26S proteasome > 20S core particle > beta-type components > component beta type-6
Acer truncatum, MapMan bin assignment (PLAZA 5.0)

Identifier: 19.2.5.1.2.6
Parent bin: Protein homeostasis > ubiquitin-proteasome system > 26S proteasome > 20S core particle > beta-type components

Genes assigned to this bin (2):
- Atru.chr5.311
- Atru.chr10.1178
